# Cagra.1968s0040 targets

Organism: Capsella grandiflora
Source: PlantRegMap
Method: promoter scan with the factor's binding motif, no further support

Genes with the motif in their promoter (385):
Cagra.0003s0004 Cagra.0004s0024 Cagra.0007s0009 Cagra.0026s0019 Cagra.0050s0003 Cagra.0050s0007 Cagra.0050s0053 Cagra.0050s0068 Cagra.0050s0121 Cagra.0076s0002 Cagra.0090s0012 Cagra.0094s0020 Cagra.0094s0027 Cagra.0094s0028 Cagra.0104s0012 Cagra.0120s0001 Cagra.0133s0011 Cagra.0154s0021 Cagra.0154s0031 Cagra.0202s0040 Cagra.0202s0064 Cagra.0202s0066 Cagra.0202s0069 Cagra.0216s0021 Cagra.0218s0004
Cagra.0218s0005 Cagra.0248s0016 Cagra.0248s0056 Cagra.0248s0087 Cagra.0301s0029 Cagra.0334s0001 Cagra.0334s0008 Cagra.0363s0003 Cagra.0363s0004 Cagra.0380s0049 Cagra.0391s0002 Cagra.0402s0067 Cagra.0407s0006 Cagra.0407s0007 Cagra.0434s0006 Cagra.0434s0062 Cagra.0448s0023 Cagra.0448s0045 Cagra.0454s0006 Cagra.0483s0004 Cagra.0483s0082 Cagra.0493s0017 Cagra.0495s0067 Cagra.0495s0077 Cagra.0542s0001
Cagra.0542s0003 Cagra.0542s0005 Cagra.0568s0061 Cagra.0569s0013 Cagra.0569s0025 Cagra.0578s0082 Cagra.0605s0023 Cagra.0605s0058 Cagra.0605s0063 Cagra.0609s0001 Cagra.0622s0003 Cagra.0629s0003 Cagra.0635s0003 Cagra.0635s0037 Cagra.0664s0004 Cagra.0664s0016 Cagra.0664s0017 Cagra.0664s0040 Cagra.0664s0043 Cagra.0664s0059 Cagra.0684s0006 Cagra.0684s0031 Cagra.0684s0032 Cagra.0684s0042 Cagra.0686s0058
Cagra.0690s0052 Cagra.0691s0006 Cagra.0701s0011 Cagra.0712s0035 Cagra.0751s0032 Cagra.0787s0014 Cagra.0799s0061 Cagra.0799s0108 Cagra.0807s0028 Cagra.0824s0043 Cagra.0824s0047 Cagra.0834s0038 Cagra.0834s0039 Cagra.0844s0003 Cagra.0844s0010 Cagra.0860s0004 Cagra.0888s0009 Cagra.0891s0010 Cagra.0897s0094 Cagra.0914s0013 Cagra.0925s0074 Cagra.0926s0003 Cagra.0946s0048 Cagra.0990s0002 Cagra.0993s0018
Cagra.0998s0019 Cagra.1013s0035 Cagra.1013s0040 Cagra.10277s0002 Cagra.10277s0008 Cagra.10348s0006 Cagra.1036s0003 Cagra.1036s0022 Cagra.1036s0046 Cagra.1062s0035 Cagra.10726s0004 Cagra.1085s0084 Cagra.1100s0004 Cagra.11026s0002 Cagra.1110s0009 Cagra.1125s0005 Cagra.1138s0002 Cagra.11472s0001 Cagra.11695s0002 Cagra.1183s0001 Cagra.1183s0007 Cagra.1189s0042 Cagra.1192s0001 Cagra.12046s0003 Cagra.1209s0007
Cagra.12206s0011 Cagra.1225s0034 Cagra.1225s0037 Cagra.1225s0100 Cagra.1226s0079 Cagra.1232s0017 Cagra.12438s0005 Cagra.1261s0011 Cagra.1262s0022 Cagra.1262s0030 Cagra.13025s0011 Cagra.13025s0012 Cagra.1317s0038 Cagra.1317s0056 Cagra.1329s0001 Cagra.13389s0006 Cagra.1361s0066 Cagra.1365s0106 Cagra.1372s0022 Cagra.1372s0023 Cagra.1383s0042 Cagra.1383s0049 Cagra.13895s0003 Cagra.1410s0002 Cagra.1418s0008
Cagra.14254s0003 Cagra.14795s0001 Cagra.14891s0001 Cagra.14891s0006 Cagra.15036s0031 Cagra.1508s0054 Cagra.1508s0100 Cagra.1508s0101 Cagra.1517s0023 Cagra.1561s0030 Cagra.1587s0001 Cagra.1595s0011 Cagra.1626s0012 Cagra.1626s0013 Cagra.1629s0028 Cagra.1629s0089 Cagra.1632s0021 Cagra.1637s0012 Cagra.1655s0042 Cagra.1659s0017 Cagra.1670s0010 Cagra.1670s0011 Cagra.1671s0027 Cagra.1671s0063 Cagra.1671s0102
Cagra.1671s0106 Cagra.1671s0129 Cagra.1671s0131 Cagra.1671s0157 Cagra.1671s0190 Cagra.1671s0191 Cagra.1671s0200 Cagra.1671s0214 Cagra.1671s0293 Cagra.1671s0316 Cagra.1671s0366 Cagra.1671s0368 Cagra.16763s0003 Cagra.1690s0004 Cagra.1696s0020 Cagra.1704s0001 Cagra.1704s0002 Cagra.1718s0020 Cagra.1725s0082 Cagra.1725s0083 Cagra.1725s0086 Cagra.1742s0039 Cagra.1761s0009 Cagra.1772s0014 Cagra.1772s0015
Cagra.1777s0027 Cagra.1777s0032 Cagra.1787s0006 Cagra.1822s0008 Cagra.1822s0062 Cagra.1850s0003 Cagra.1850s0026 Cagra.1891s0025 Cagra.1891s0027 Cagra.1912s0007 Cagra.1945s0013 Cagra.1961s0091 Cagra.1968s0031 Cagra.1968s0107 Cagra.2007s0028 Cagra.20099s0001 Cagra.20132s0001 Cagra.20132s0007 Cagra.20203s0001 Cagra.2026s0006 Cagra.2026s0014 Cagra.20712s0001 Cagra.20893s0003 Cagra.2098s0038 Cagra.2104s0018
Cagra.2111s0001 Cagra.2117s0045 Cagra.2117s0066 Cagra.2129s0006 Cagra.21329s0001 Cagra.2151s0002 Cagra.2175s0027 Cagra.21766s0001 Cagra.2181s0003 Cagra.21883s0002 Cagra.2192s0013 Cagra.2230s0005 Cagra.2240s0007 Cagra.2240s0027 Cagra.2240s0031 Cagra.22666s0002 Cagra.2281s0005 Cagra.2306s0036 Cagra.2310s0019 Cagra.2350s0058 Cagra.2374s0018 Cagra.2374s0019 Cagra.2374s0042 Cagra.23907s0008 Cagra.23907s0009
Cagra.24020s0001 Cagra.2440s0001 Cagra.2460s0018 Cagra.2460s0033 Cagra.24786s0001 Cagra.2494s0014 Cagra.2506s0004 Cagra.2520s0001 Cagra.2552s0007 Cagra.2564s0007 Cagra.2622s0037 Cagra.2622s0039 Cagra.2622s0046 Cagra.2636s0020 Cagra.2637s0004 Cagra.26706s0001 Cagra.2692s0018 Cagra.2848s0064 Cagra.2848s0065 Cagra.2864s0008 Cagra.29035s0001 Cagra.30140s0001 Cagra.3055s0012 Cagra.3132s0017 Cagra.3134s0014
Cagra.3136s0001 Cagra.3138s0005 Cagra.3138s0006 Cagra.3138s0013 Cagra.3145s0008 Cagra.3166s0077 Cagra.3217s0004 Cagra.3264s0003 Cagra.3285s0016 Cagra.3325s0010 Cagra.3356s0019 Cagra.3356s0070 Cagra.3356s0095 Cagra.3364s0010 Cagra.3402s0002 Cagra.3501s0153 Cagra.3501s0168 Cagra.3517s0030 Cagra.3517s0049 Cagra.3519s0020 Cagra.3528s0011 Cagra.3706s0017 Cagra.3706s0031 Cagra.3745s0017 Cagra.3807s0036
Cagra.3823s0009 Cagra.3834s0012 Cagra.3924s0011 Cagra.3954s0017 Cagra.4006s0006 Cagra.4082s0026 Cagra.4082s0034 Cagra.4091s0012 Cagra.4138s0008 Cagra.4138s0020 Cagra.4138s0042 Cagra.4237s0014 Cagra.4247s0024 Cagra.4273s0004 Cagra.4348s0008 Cagra.4354s0002 Cagra.4395s0002 Cagra.4395s0105 Cagra.4395s0126 Cagra.4395s0209 Cagra.4399s0008 Cagra.4431s0004 Cagra.4440s0004 Cagra.4444s0001 Cagra.4553s0028
Cagra.4586s0006 Cagra.4627s0002 Cagra.4714s0005 Cagra.4715s0010 Cagra.4734s0007 Cagra.4908s0001 Cagra.4960s0002 Cagra.5058s0004 Cagra.5058s0011 Cagra.5070s0019 Cagra.5070s0021 Cagra.5074s0001 Cagra.5172s0004 Cagra.5323s0003 Cagra.5414s0005 Cagra.5414s0030 Cagra.5497s0014 Cagra.5641s0015 Cagra.5641s0016 Cagra.5647s0046 Cagra.5647s0047 Cagra.5742s0020 Cagra.5868s0001 Cagra.5950s0004 Cagra.6054s0004
Cagra.6133s0004 Cagra.6133s0005 Cagra.6133s0011 Cagra.6152s0006 Cagra.6160s0017 Cagra.6160s0018 Cagra.6186s0001 Cagra.6254s0011 Cagra.6254s0029 Cagra.6273s0008 Cagra.6304s0001 Cagra.6372s0011 Cagra.6622s0002 Cagra.6767s0002 Cagra.6777s0007 Cagra.6849s0004 Cagra.6942s0048 Cagra.7053s0007 Cagra.7127s0004 Cagra.7199s0001 Cagra.7247s0002 Cagra.7352s0013 Cagra.7474s0004 Cagra.7520s0006 Cagra.8284s0001
Cagra.8367s0001 Cagra.8372s0006 Cagra.8372s0008 Cagra.8372s0016 Cagra.8404s0001 Cagra.8477s0001 Cagra.8632s0017 Cagra.8996s0018 Cagra.9701s0003 Cagra.9801s0015
